Tyrosine, Tryptophan, and Phenylalanine Metabolism in Clostridium felsineum DSM 794
Subsystem of EMBL GEMs Clostridium felsineum DSM 794, a genome-scale metabolic model of Clostridium felsineum DSM 794. It holds 20 reactions and 28 genes.
The model file names no subsystems; reactions are grouped by the subsystem or pathway that their identifiers have in BiGG, VMH, KEGG or MetaCyc, so a group may be only a fragment of its pathway.

1. 3-deoxy-D-arabino-heptulosonate 7-phosphate synthetase, EC 2.5.1.54
   D-Erythrose 4-phosphate + H2O + Phosphoenolpyruvate => 2-Dehydro-3-deoxy-D-arabino-heptonate 7-phosphate + Phosphate  (cytosol)
   Genes: WP_077832440.1

2. 3-dehydroquinate synthase, EC 4.2.3.4
   2-Dehydro-3-deoxy-D-arabino-heptonate 7-phosphate => 3-Dehydroquinate + Phosphate  (cytosol)
   Genes: WP_077895425.1

3. 3-dehydroquinate dehydratase, irreversible, EC 4.2.1.10
   3-Dehydroquinate => 3-Dehydroshikimate + H2O  (cytosol)
   Genes: WP_077893445.1

4. Shikimate dehydrogenase, EC 1.1.1.282
   3-Dehydroshikimate + H+ + NADPH <=> NADP+ + Shikimate  (cytosol)
   Genes: WP_077832307.1 or WP_077895428.1

5. Shikimate kinase, EC 2.7.1.71
   ATP + Shikimate => ADP + H+ + Shikimate 5-phosphate  (cytosol)
   Genes: WP_077832434.1

6. 3-phosphoshikimate 1-carboxyvinyltransferase, EC 2.5.1.19
   Phosphoenolpyruvate + Shikimate 5-phosphate <=> 5-O-(1-Carboxyvinyl)-3-phosphoshikimate + Phosphate  (cytosol)
   Genes: WP_077895426.1

7. Chorismate synthase, EC 4.2.3.5
   5-O-(1-Carboxyvinyl)-3-phosphoshikimate => Chorismate + Phosphate  (cytosol)
   Genes: WP_077895427.1

8. Anthranilate synthase, EC 4.1.3.27
   Chorismate + L-Glutamine => Anthranilate + L-Glutamate + H+ + Pyruvate  (cytosol)
   Genes: WP_077892616.1 or (WP_077892352.1 and WP_077892353.1)

9. Anthranilate phosphoribosyltransferase, EC 2.4.2.18
   Anthranilate + 5-Phospho-alpha-D-ribose 1-diphosphate => Diphosphate + N-(5-Phospho-D-ribosyl)anthranilate  (cytosol)
   Genes: WP_077892354.1

10. Phosphoribosylanthranilate isomerase (irreversible), EC 5.3.1.24
   N-(5-Phospho-D-ribosyl)anthranilate => 1-(2-Carboxyphenylamino)-1-deoxy-D-ribulose 5-phosphate  (cytosol)
   Genes: WP_077892356.1

11. Indole-3-glycerol-phosphate synthase, EC 4.1.1.48
   1-(2-Carboxyphenylamino)-1-deoxy-D-ribulose 5-phosphate + H+ => C'-(3-Indolyl)-glycerol 3-phosphate + CO2 + H2O  (cytosol)
   Genes: WP_077892355.1

12. Tryptophan synthase (indoleglycerol phosphate), EC 4.2.1.20
   C'-(3-Indolyl)-glycerol 3-phosphate + L-Serine => Glyceraldehyde 3-phosphate + H2O + L-Tryptophan  (cytosol)
   Genes: WP_077852017.1 and WP_077892357.1

13. Tryptophan synthase (indoleglycerol phosphate), EC 4.2.1.20
   C'-(3-Indolyl)-glycerol 3-phosphate => Glyceraldehyde 3-phosphate + Indole  (cytosol)
   Genes: WP_077892357.1

14. Tryptophan synthase (indole), EC 4.2.1.20
   Indole + L-Serine => H2O + L-Tryptophan  (cytosol)
   Genes: WP_077852017.1

15. Phenylalanine transaminase, EC 2.6.1.9
   2-Oxoglutarate + L-Phenylalanine <=> L-Glutamate + Phenylpyruvate  (cytosol)
   Genes: WP_077850915.1 or WP_077851048.1 or WP_077892531.1 or WP_077892579.1 or WP_077892633.1 or WP_077892911.1 or WP_077893428.1 or WP_077895586.1

16. Tyrosine transaminase, EC 2.6.1.1, 2.6.1.5, 2.6.1.57
   2-Oxoglutarate + L-Tyrosine <=> 3-(4-Hydroxyphenyl)pyruvate + L-Glutamate  (cytosol)
   Genes: WP_077850915.1 or WP_077851048.1 or WP_077892531.1 or WP_077892579.1 or WP_077892633.1 or WP_077892911.1 or WP_077893428.1

17. Chorismate mutase, EC 5.4.99.5
   Chorismate => Prephenate  (cytosol)
   Genes: WP_077832440.1 or WP_077833408.1

18. Prephenate dehydrogenase, EC 1.3.1.12
   NAD+ + Prephenate => 3-(4-Hydroxyphenyl)pyruvate + CO2 + NADH  (cytosol)
   Genes: WP_077895424.1

19. Prephenate dehydratase, EC 4.2.1.91
   H+ + Prephenate => CO2 + H2O + Phenylpyruvate  (cytosol)
   Genes: WP_077894463.1

20. Indole 3 pyruvate decarboxylase, EC 4.1.1.74
   H+ + Indolepyruvate <=> CO2 + Indole 3 acetaldehyde  (cytosol)
   Genes: WP_077833933.1